Target: Zfp622l1
Organism: Rattus norvegicus (translated from human by orthology)
Evidence: text mining, prediction, high-throughput screens or automatic expansion of pathway diagrams; not curated as such by hand
Identifier: A0A8I6ADV2

Text-mined or predicted regulation:
A6JX14 induces transcription of Zfp622l1 [ExTRI; PMID 12645566]
Transcription factors without a cited paper, each regulates transcription of Zfp622l1: A0A8I5ZMQ8, A6IHU9, Egr1, Ets1, Fos, Foxa1, Mitf, Zfp263 [PAZAR, DoRothEA confidence D]; A6JL60, Taf1 [ENCODE-proximal]; Snapc4 [ReMap, DoRothEA confidence D]